Lipopolysaccharide biosynthesis in Parashewanella spongiae

Class: Bacterial outer membrane biogenesis. Proteins placed by automatic annotation (unreviewed entries).

Member: 3-deoxy-8-phosphooctulonate synthase (EC 2.5.1.55). Genes: kdsA (D5R81_08835, A0A3A6UHH6)
  D-arabinose 5-phosphate + phosphoenolpyruvate + H2O = 3-deoxy-alpha-D-manno-2-octulosonate-8-phosphate + phosphate [RHEA:14053]
Member: Kdo2-lipid IVA acyltransferase (EC 2.3.1.241). Genes: lpxL (D5R81_06670, A0A3A6TV20)
  an alpha-Kdo-(2->4)-alpha-Kdo-(2->6)-lipid IVA + a fatty acyl-[ACP] = an alpha-Kdo-(2->4)-alpha-Kdo-(2->6)-(acyl)-lipid IVA + holo-[ACP] [RHEA:69396]
